# Valine, leucine and isoleucine degradation - Gavialis gangeticus (Gharial)
KEGG pathway ggn00280
Organism: Gavialis gangeticus (Gharial) (Eukaryotes > Animals > Reptiles > Crocodylia)
The steps and any description are KEGG's general ones. This genome's genes are matched to them by orthology.
Class: Metabolism > Amino acid metabolism

Propanoyl-CoA metabolism, propanoyl-CoA => succinyl-CoA (module M00741, complete in this genome)
Step 1: Propanoyl-CoA => (S)-Methylmalonyl-CoA. ATP + Propanoyl-CoA + HCO3- <=> ADP + Orthophosphate + (S)-Methylmalonyl-CoA (R01859, EC 6.4.1.3). Catalysed by propionyl-CoA carboxylase alpha subunit: PCCA (109302274); propionyl-CoA carboxylase beta subunit: PCCB (109288270).
Step 2: (S)-Methylmalonyl-CoA <=> (R)-Methylmalonyl-CoA. (R)-Methylmalonyl-CoA <=> (S)-Methylmalonyl-CoA (R02765, EC 5.1.99.1). Catalysed by methylmalonyl-CoA/ethylmalonyl-CoA epimerase: MCEE (109288668).
Step 3: (R)-Methylmalonyl-CoA <=> Succinyl-CoA (R00833, EC 5.4.99.2). Catalysed by methylmalonyl-CoA mutase: MMUT (109300275).

Leucine degradation, leucine => acetoacetate + acetyl-CoA (module M00036, partly present)
Step 1: L-Leucine <=> 4-Methyl-2-oxopentanoate. L-Leucine + 2-Oxoglutarate <=> 4-Methyl-2-oxopentanoate + L-Glutamate (R01090, EC 2.6.1.42). Catalysed by branched-chain amino acid aminotransferase: BCAT1 (109296288).
Step 2: 4-Methyl-2-oxopentanoate + Enzyme N6-(lipoyl)lysine => [Dihydrolipoyllysine-residue (2-methylpropanoyl)transferase] S-(3-methylbutanoyl)dihydrolipoyllysine. 4-Methyl-2-oxopentanoate + Thiamin diphosphate <=> 3-Methyl-1-hydroxybutyl-ThPP + CO2 (R07601, EC 1.2.4.4). Catalysed by 2-oxoisovalerate dehydrogenase E1 component subunit beta: BCKDHB (109299918). Then: 3-Methyl-1-hydroxybutyl-ThPP + Enzyme N6-(lipoyl)lysine <=> [Dihydrolipoyllysine-residue (2-methylpropanoyl)transferase] S-(3-methylbutanoyl)dihydrolipoyllysine + Thiamin diphosphate (R07602, EC 1.2.4.4). Catalysed by 2-oxoisovalerate dehydrogenase E1 component subunit beta: BCKDHB.
Step 3: [Dihydrolipoyllysine-residue (2-methylpropanoyl)transferase] S-(3-methylbutanoyl)dihydrolipoyllysine => 3-Methylbutanoyl-CoA + Enzyme N6-(dihydrolipoyl)lysine. 3-Methylbutanoyl-CoA + Enzyme N6-(dihydrolipoyl)lysine <=> CoA + [Dihydrolipoyllysine-residue (2-methylpropanoyl)transferase] S-(3-methylbutanoyl)dihydrolipoyllysine (R04097, EC 2.3.1.168). Catalysed by 2-oxoisovalerate dehydrogenase E2 component (dihydrolipoyl transacylase): DBT (109286881).
Step 4: Enzyme N6-(dihydrolipoyl)lysine => Enzyme N6-(lipoyl)lysine. Enzyme N6-(dihydrolipoyl)lysine + NAD+ <=> Enzyme N6-(lipoyl)lysine + NADH + H+ (R07618, EC 1.8.1.4). Catalysed by dihydrolipoyl dehydrogenase: DLD (109292126).
Step 5: From the product of step 3: 3-Methylbutanoyl-CoA => 3-Methylcrotonyl-CoA. 3-Methylbutanoyl-CoA + FAD <=> 3-Methylcrotonyl-CoA + FADH2 (R04095, EC 1.3.8.4). Catalysed by isovaleryl-CoA dehydrogenase: IVD (109299336).
Step 6: 3-Methylcrotonyl-CoA => 3-Methylglutaconyl-CoA. ATP + 3-Methylcrotonyl-CoA + HCO3- <=> ADP + Orthophosphate + 3-Methylglutaconyl-CoA (R04138, EC 6.4.1.4). Catalysed by 3-methylcrotonyl-CoA carboxylase alpha subunit: MCCC1 (109288026); 3-methylcrotonyl-CoA carboxylase beta subunit: MCCC2 (109297296), 109305418.
Step 7: 3-Methylglutaconyl-CoA <=> (S)-3-Hydroxy-3-methylglutaryl-CoA. (S)-3-Hydroxy-3-methylglutaryl-CoA <=> 3-Methylglutaconyl-CoA + H2O (R02085, EC 4.2.1.18). Catalysed by methylglutaconyl-CoA hydratase: AUH (109297511).
Step 8: (S)-3-Hydroxy-3-methylglutaryl-CoA => Acetoacetate. (S)-3-Hydroxy-3-methylglutaryl-CoA <=> Acetyl-CoA + Acetoacetate (R01360, EC 4.1.3.4). Catalysed by hydroxymethylglutaryl-CoA lyase: HMGCL (109294127), HMGCLL1 (109299992).

Further reactions
* 3-Methyl-2-oxobutanoic acid + Thiamin diphosphate => 2-Methyl-1-hydroxypropyl-ThPP. 3-Methyl-2-oxobutanoic acid + Thiamin diphosphate <=> 2-Methyl-1-hydroxypropyl-ThPP + CO2 (R07599, EC 1.2.4.4). Catalysed by 2-oxoisovalerate dehydrogenase E1 component subunit beta: BCKDHB.
* 2-Methyl-1-hydroxypropyl-ThPP + Enzyme N6-(lipoyl)lysine <=> [Dihydrolipoyllysine-residue (2-methylpropanoyl)transferase] S-(2-methylpropanoyl)dihydrolipoyllysine + Thiamin diphosphate (R07600, EC 1.2.4.4). Catalysed by 2-oxoisovalerate dehydrogenase E1 component subunit beta: BCKDHB.
* (S)-3-Methyl-2-oxopentanoic acid + Thiamin diphosphate => 2-Methyl-1-hydroxybutyl-ThPP. (S)-3-Methyl-2-oxopentanoic acid + Thiamin diphosphate <=> 2-Methyl-1-hydroxybutyl-ThPP + CO2 (R07603, EC 1.2.4.4). Catalysed by 2-oxoisovalerate dehydrogenase E1 component subunit beta: BCKDHB.
* Enzyme N6-(lipoyl)lysine + 2-Methyl-1-hydroxybutyl-ThPP => [Dihydrolipoyllysine-residue (2-methylpropanoyl)transferase] S-(2-methylbutanoyl)dihydrolipoyllysine + Thiamin diphosphate. 2-Methyl-1-hydroxybutyl-ThPP + Enzyme N6-(lipoyl)lysine <=> [Dihydrolipoyllysine-residue (2-methylpropanoyl)transferase] S-(2-methylbutanoyl)dihydrolipoyllysine + Thiamin diphosphate (R07604, EC 1.2.4.4). Catalysed by 2-oxoisovalerate dehydrogenase E1 component subunit beta: BCKDHB.
* [Dihydrolipoyllysine-residue (2-methylpropanoyl)transferase] S-(2-methylbutanoyl)dihydrolipoyllysine => (S)-2-Methylbutanoyl-CoA + Enzyme N6-(dihydrolipoyl)lysine. (S)-2-Methylbutanoyl-CoA + Enzyme N6-(dihydrolipoyl)lysine <=> CoA + [Dihydrolipoyllysine-residue (2-methylpropanoyl)transferase] S-(2-methylbutanoyl)dihydrolipoyllysine (R03174, EC 2.3.1.168). Catalysed by 2-oxoisovalerate dehydrogenase E2 component (dihydrolipoyl transacylase): DBT.
* (S)-2-Methylbutanoyl-CoA => 2-Methylbut-2-enoyl-CoA. (S)-2-Methylbutanoyl-CoA + Acceptor <=> 2-Methylbut-2-enoyl-CoA + Reduced acceptor (R03172, EC 1.3.8.1, 1.3.8.5). Catalysed by butyryl-CoA dehydrogenase: ACADS (109290226); short-chain 2-methylacyl-CoA dehydrogenase: ACADSB (109287690).
* 2-Methylbut-2-enoyl-CoA => (2S,3S)-3-Hydroxy-2-methylbutanoyl-CoA. (2S,3S)-3-Hydroxy-2-methylbutanoyl-CoA <=> 2-Methylbut-2-enoyl-CoA + H2O (R04204, EC 4.2.1.17). Catalysed by enoyl-CoA hydratase / 3-hydroxyacyl-CoA dehydrogenase / 3,2-trans-enoyl-CoA isomerase: EHHADH (109287805); enoyl-CoA hydratase / long-chain 3-hydroxyacyl-CoA dehydrogenase: HADHA (109300077).
* (2S,3S)-3-Hydroxy-2-methylbutanoyl-CoA <=> 2-Methylacetoacetyl-CoA. (2S,3S)-3-Hydroxy-2-methylbutanoyl-CoA + NAD+ <=> 2-Methylacetoacetyl-CoA + NADH + H+ (R04203, EC 1.1.1.35). Catalysed by 3-hydroxyacyl-CoA dehydrogenase: HADH (109300931); enoyl-CoA hydratase / 3-hydroxyacyl-CoA dehydrogenase / 3,2-trans-enoyl-CoA isomerase: EHHADH.
* 2-Methylacetoacetyl-CoA => Propanoyl-CoA + Acetyl-CoA. Propanoyl-CoA + Acetyl-CoA <=> CoA + 2-Methylacetoacetyl-CoA (R00927, EC 2.3.1.16). Catalysed by acetyl-CoA acyltransferase 2: ACAA2 (109298024); acetyl-CoA acyltransferase 1: ACAA1 (109291199).
* Acetyl-CoA <=> Acetoacetyl-CoA. 2 Acetyl-CoA <=> CoA + Acetoacetyl-CoA (R00238, EC 2.3.1.16, 2.3.1.9). Catalysed by acetyl-CoA C-acetyltransferase: ACAT1 (109302220), ACAT2 (109304477); acetyl-CoA acyltransferase 2: ACAA2; acetyl-CoA acyltransferase 1: ACAA1.
* Acetyl-CoA + Acetoacetyl-CoA => (S)-3-Hydroxy-3-methylglutaryl-CoA. (S)-3-Hydroxy-3-methylglutaryl-CoA + CoA <=> Acetyl-CoA + H2O + Acetoacetyl-CoA (R01978, EC 2.3.3.10). Catalysed by hydroxymethylglutaryl-CoA synthase: HMGCS2 (109287047), HMGCS1 (109297851).
* [Dihydrolipoyllysine-residue (2-methylpropanoyl)transferase] S-(2-methylpropanoyl)dihydrolipoyllysine => 2-Methylpropanoyl-CoA + Enzyme N6-(dihydrolipoyl)lysine. 2-Methylpropanoyl-CoA + Enzyme N6-(dihydrolipoyl)lysine <=> CoA + [Dihydrolipoyllysine-residue (2-methylpropanoyl)transferase] S-(2-methylpropanoyl)dihydrolipoyllysine (R02662, EC 2.3.1.168). Catalysed by 2-oxoisovalerate dehydrogenase E2 component (dihydrolipoyl transacylase): DBT.
* 2-Methylpropanoyl-CoA => 2-Methylprop-2-enoyl-CoA. 2-Methylpropanoyl-CoA + Acceptor <=> 2-Methylprop-2-enoyl-CoA + Reduced acceptor (R02661, EC 1.3.8.1, 1.3.8.5, 1.3.99.-). Catalysed by butyryl-CoA dehydrogenase: ACADS; short-chain 2-methylacyl-CoA dehydrogenase: ACADSB; isobutyryl-CoA dehydrogenase: ACAD8 (109292247).
* 2-Methylprop-2-enoyl-CoA => (S)-3-Hydroxyisobutyryl-CoA. 2-Methylprop-2-enoyl-CoA + H2O <=> (S)-3-Hydroxyisobutyryl-CoA (R04224, EC 4.2.1.17). Catalysed by enoyl-CoA hydratase / 3-hydroxyacyl-CoA dehydrogenase / 3,2-trans-enoyl-CoA isomerase: EHHADH; enoyl-CoA hydratase / long-chain 3-hydroxyacyl-CoA dehydrogenase: HADHA.
* (S)-3-Hydroxyisobutyryl-CoA => (S)-3-Hydroxyisobutyrate. (S)-3-Hydroxyisobutyryl-CoA + H2O <=> CoA + (S)-3-Hydroxyisobutyrate (R05064, EC 3.1.2.4). Catalysed by 3-hydroxyisobutyryl-CoA hydrolase: HIBCH (109301845).
* (S)-3-Hydroxyisobutyrate <=> (S)-Methylmalonate semialdehyde. (S)-3-Hydroxyisobutyrate + NAD+ <=> (S)-Methylmalonate semialdehyde + NADH + H+ (R05066, EC 1.1.1.31). Catalysed by 3-hydroxyisobutyrate dehydrogenase: HIBADH (109291581).
* (S)-Methylmalonate semialdehyde => Methylmalonate. (S)-Methylmalonate semialdehyde + NAD+ + H2O <=> Methylmalonate + NADH + H+ (R03869, EC 1.2.1.3). Catalysed by aldehyde dehydrogenase (NAD+): ALDH2 (109290562), ALDH3A2 (109293320); aldehyde dehydrogenase family 9 member A1: ALDH9A1 (109305349); aldehyde dehydrogenase family 7 member A1: ALDH7A1 (109297204).
* Methylmalonate => (R)-Methylmalonyl-CoA. Methylmalonate + CoA + ATP <=> (R)-Methylmalonyl-CoA + AMP + Diphosphate (R03383, EC 6.2.1.-). Catalysed by malonyl-CoA/methylmalonyl-CoA synthetase: ACSF3 (109289385).
* (S)-Methylmalonate semialdehyde => Methylmalonate. Methylmalonate + Hydrogen peroxide <=> (S)-Methylmalonate semialdehyde + Oxygen + H2O (R03871, EC 1.2.3.1). Catalysed by aldehyde oxidase: 109301888, 109301889, 109301892.
* 3-Methylcrotonyl-CoA <=> 3-Hydroxyisovaleryl-CoA. 3-Hydroxyisovaleryl-CoA <=> 3-Methylcrotonyl-CoA + H2O (R04137, EC 4.2.1.17). Catalysed by enoyl-CoA hydratase / 3-hydroxyacyl-CoA dehydrogenase / 3,2-trans-enoyl-CoA isomerase: EHHADH; enoyl-CoA hydratase / long-chain 3-hydroxyacyl-CoA dehydrogenase: HADHA.
* Acetoacetate <=> Acetoacetyl-CoA. Succinyl-CoA + Acetoacetate <=> Succinate + Acetoacetyl-CoA (R00410, EC 2.8.3.5). Catalysed by 3-oxoacid CoA-transferase: OXCT1 (109298135).
* Acetoacetate => Acetoacetyl-CoA. ATP + Acetoacetate + CoA <=> AMP + Diphosphate + Acetoacetyl-CoA (R01357, EC 6.2.1.16). Catalysed by acetoacetyl-CoA synthetase: AACS (109290497).
* L-Valine <=> 3-Methyl-2-oxobutanoic acid. L-Valine + 2-Oxoglutarate <=> 3-Methyl-2-oxobutanoic acid + L-Glutamate (R01214, EC 2.6.1.42). Catalysed by branched-chain amino acid aminotransferase: BCAT1.
* (R)-3-Amino-2-methylpropanoate <=> 2-Methyl-3-oxopropanoate. (R)-3-Amino-2-methylpropanoate + Pyruvate <=> 2-Methyl-3-oxopropanoate + L-Alanine (R02050, EC 2.6.1.40). Catalysed by alanine-glyoxylate transaminase / (R)-3-amino-2-methylpropionate-pyruvate transaminase: AGXT2 (109298138).
* 2-Methyl-3-oxopropanoate => Propanoyl-CoA. 2-Methyl-3-oxopropanoate + CoA + NAD+ <=> Propanoyl-CoA + CO2 + NADH + H+ (R00922, EC 1.2.1.27). Catalysed by malonate-semialdehyde dehydrogenase (acetylating) / methylmalonate-semialdehyde dehydrogenase: ALDH6A1 (109298636).
* L-Isoleucine <=> (S)-3-Methyl-2-oxopentanoic acid. L-Isoleucine + 2-Oxoglutarate <=> (S)-3-Methyl-2-oxopentanoic acid + L-Glutamate (R02199, EC 2.6.1.42). Catalysed by branched-chain amino acid aminotransferase: BCAT1.
* L-3-Aminoisobutanoate <=> (S)-Methylmalonate semialdehyde. L-3-Aminoisobutanoate + 2-Oxoglutarate <=> (S)-Methylmalonate semialdehyde + L-Glutamate (R04188, EC 2.6.1.22). Catalysed by 4-aminobutyrate aminotransferase / (S)-3-amino-2-methylpropionate transaminase: ABAT (109290753).

Modules complete in this genome
* Propanoyl-CoA metabolism, propanoyl-CoA => succinyl-CoA (M00741)
